Fatty acid activation in Magnetovibrio blakemorei MV 1
Subsystem of EMBL GEMs Magnetovibrio blakemorei MV 1, a genome-scale metabolic model of Magnetovibrio blakemorei MV 1. It holds 3 reactions and 4 genes.
The model file names no subsystems; reactions are grouped by the subsystem or pathway that their identifiers have in BiGG, VMH, KEGG or MetaCyc, so a group may be only a fragment of its pathway.

- ATP + CoA + Hexadecanoate (n-C16:0) => AMP + Palmitoyl-CoA (n-C16:0CoA) + Diphosphate in the cytosol. Fatty acid  CoA ligase  hexadecanoate (EC 6.2.1.3), encoded by WP_069956464.1 or WP_069957154.1 or WP_069958207.1 or WP_069958817.1.
- ATP + CoA + Hexadecenoate (n-C16:1) => AMP + Hexadecenoyl-CoA (n-C16:1CoA) + Diphosphate in the cytosol. Fatty acid  CoA ligase  hexadecenoate, encoded by WP_069956464.1 or WP_069958207.1 or WP_069958817.1.
- ATP + CoA + Octadecenoate (n-C18:1) => AMP + Octadecenoyl-CoA (n-C18:1CoA) + Diphosphate in the cytosol. Fatty acid  CoA ligase  octadecenoate, encoded by WP_069956464.1 or WP_069958207.1 or WP_069958817.1.

Genes: WP_069956464.1, WP_069957154.1, WP_069958207.1, WP_069958817.1